3-deoxy-D-manno-octulosonate biosynthesis in Trinickia soli

Class: Carbohydrate biosynthesis. Proteins placed by automatic annotation (unreviewed entries).

Sub-pathway: 3-deoxy-D-manno-octulosonate from D-ribulose 5-phosphate
Step 2 of 3: 3-deoxy-8-phosphooctulonate synthase (EC 2.5.1.55). Genes: kdsA (C0Z19_21660, A0A2N7VQ00)
  D-arabinose 5-phosphate + phosphoenolpyruvate + H2O = 3-deoxy-alpha-D-manno-2-octulosonate-8-phosphate + phosphate [RHEA:14053]
